Organism: Mycoplasma struthionis. Proteins placed by automatic annotation (unreviewed entries).

Member: acyl phosphate:glycerol-3-phosphate acyltransferase (EC 2.3.1.275). Genes: plsY (EGN60_00735, A0A3G8LG69)
  an acyl phosphate + sn-glycerol 3-phosphate = a 1-acyl-sn-glycero-3-phosphate + phosphate [RHEA:34075]
Member: phosphate acyltransferase (EC 2.3.1.274). Genes: plsX (EGN60_00940, A0A3G8LFW7)
  a fatty acyl-[ACP] + phosphate = an acyl phosphate + holo-[ACP] [RHEA:42292]

Pathway: phospholipid metabolism (lipid metabolism) in Mycoplasma struthionis.
